Organism: Cucumis sativus
Source: CucumberCyc enzyme list, placed on PMN pathways by enzyme name (computationally predicted pathway/genome database)

Steps:
1. (S)-malate + NAD+ <=> oxaloacetate + NADH + H+ (EC 1.1.1.37)
   enzyme: malate dehydrogenase, encoded by Cucsa.197720, Cucsa.308780, Cucsa.246940, Cucsa.161140, Cucsa.383610, Cucsa.256990, Cucsa.259780, Cucsa.361060, Cucsa.363210, Cucsa.273480, Cucsa.278560, Cucsa.025280, Cucsa.103570, Cucsa.030190, Cucsa.288880
2. oxaloacetate + ATP <=> CO2 + phosphoenolpyruvate + ADP (EC 4.1.1.49)
   enzyme: phosphoenolpyruvate carboxykinase (ATP), encoded by Cucsa.312210, Cucsa.318560, Cucsa.103680
3. (S)-malate + NAD+ => pyruvate + CO2 + NADH (EC 1.1.1.38)
   enzyme: malate dehydrogenase, NAD-requiring, encoded by Cucsa.256990, Cucsa.363210, Cucsa.030190
4. (S)-malate + NADP+ => pyruvate + CO2 + NADPH (EC 1.1.1.40)
   enzyme: malate dehydrogenase, encoded by Cucsa.197720, Cucsa.308780, Cucsa.246940, Cucsa.161140, Cucsa.383610, Cucsa.256990, Cucsa.259780, Cucsa.361060, Cucsa.363210, Cucsa.273480, Cucsa.278560, Cucsa.025280, Cucsa.103570, Cucsa.030190, Cucsa.288880
5. H2O + pyruvate + ATP <=> 2 H+ + phosphate + phosphoenolpyruvate + AMP (EC 2.7.9.2)
   no enzyme is linked to this step in the database
   follows step 3
6. phosphoenolpyruvate + H2O <=> 2-phospho-D-glycerate (EC 4.2.1.11)
   enzyme: enolase, encoded by Cucsa.198370, Cucsa.083090, Cucsa.146810
   follows step 2
7. 2-phospho-D-glycerate <=> 3-phospho-D-glycerate (EC 5.4.2.12)
   enzyme: 2,3-bisphosphoglycerate-independent phosphoglycerate mutase, encoded by Cucsa.336430, Cucsa.238290
8. 3-phospho-D-glycerate + ATP <=> 3-phospho-D-glyceroyl phosphate + ADP (EC 2.7.2.3)
   enzyme: phosphoglycerate kinase, encoded by Cucsa.118520, Cucsa.306780, Cucsa.239840
9. H+ + 3-phospho-D-glyceroyl phosphate + NADH <=> D-glyceraldehyde 3-phosphate + phosphate + NAD+ (EC 1.2.1.12)
   enzyme: glyceraldehyde-3-phosphate dehydrogenase, encoded by Cucsa.118530, Cucsa.136070, Cucsa.239880, Cucsa.391850, Cucsa.391860, Cucsa.272290, Cucsa.031960
10. glycerone phosphate <=> D-glyceraldehyde 3-phosphate (EC 5.3.1.1)
   enzyme: triose-phosphate isomerase, encoded by Cucsa.059040, Cucsa.138690, Cucsa.169250
   follows step 11
11. glycerone phosphate + D-glyceraldehyde 3-phosphate <=> β-D-fructofuranose 1,6-bisphosphate (EC 4.1.2.13)
   enzyme: fructose-bisphosphate aldolase, encoded by Cucsa.334200, Cucsa.083140, Cucsa.378490, Cucsa.280620, Cucsa.109120
   follows step 9
12. β-D-fructofuranose 1,6-bisphosphate + H2O => β-D-fructofuranose 6-phosphate + phosphate (EC 3.1.3.11; location: periplasm (sensu Gram-negative Bacteria), cytosol)
   enzyme: fructose-1,6-bisphosphatase, encoded by Cucsa.218230, Cucsa.066930, Cucsa.364880
13. β-D-fructofuranose 6-phosphate <=> α-D-glucose 6-phosphate (EC 5.3.1.9)
   enzyme: glucose-6-phosphate isomerase, encoded by Cucsa.232220, Cucsa.160760

Genes (46): Cucsa.197720, Cucsa.308780, Cucsa.246940, Cucsa.161140, Cucsa.383610, Cucsa.256990, Cucsa.259780, Cucsa.361060, Cucsa.363210, Cucsa.273480, Cucsa.278560, Cucsa.025280, Cucsa.103570, Cucsa.030190, Cucsa.288880, Cucsa.312210, Cucsa.318560, Cucsa.103680, Cucsa.198370, Cucsa.083090, Cucsa.146810, Cucsa.336430, Cucsa.238290, Cucsa.118520, Cucsa.306780, Cucsa.239840, Cucsa.118530, Cucsa.136070, Cucsa.239880, Cucsa.391850, Cucsa.391860, Cucsa.272290, Cucsa.031960, Cucsa.059040, Cucsa.138690, Cucsa.169250, Cucsa.334200, Cucsa.083140, Cucsa.378490, Cucsa.280620, Cucsa.109120, Cucsa.218230, Cucsa.066930, Cucsa.364880, Cucsa.232220, Cucsa.160760

Pathway name: gluconeogenesis I

Identifier: GLUCONEO-PWY
Pathway class: Gluconeogenesis
Linked pathways: (S)-malate -> acetyl-CoA + H2O + glyoxylate => H+ + (S)-malate + coenzyme A
Evidence in the reference record: experimental

Summary (from the reference record of this pathway):
Gluconeogenesis is the generation of glucose from non-sugar carbon substrates like pyruvate, lactate, glycerol and a variety of amino acids. The conversion of amino acids into sugars occurs through the release of acetyl-CoA during their oxidation (e.g. fatty acid β-oxidation II (peroxisome)), which is then converted into oxaloacetate via the glyoxylate cycle. Pyruvate orthophosphate dikinase (PPDK), which catalyzes the conversion of pyruvate into phosphoenolpyruvate (PEP), is known for its role in C4 photosynthesis but has no established function in C3 plants. In Arabidopsis thaliana, one gene is thought to encode this enzyme. It has been proposed that it might provide a source of PEP to gluconeogenesis although this remains to be ascertained [PMID 16915520]. Although many of the steps in the gluconeogenesis pathways are shared with those of the glycolysis IV (plant cytosol), gluconeogenesis cannot be considered as a reversible occurrence of glycolysis because the three irreversible steps in glycolysis are bypassed in gluconeogenesis. Indeed, this mechanism ensures that both pathways do not function at the same time. One of these bypasses is the conversion step from fructose 1,6-bisphosphate to β-D-fructofuranose 6-phosphate: the glycolytic reaction is irreversibly catalyzed by phosphofructokinase, whereas, in gluconeogenesis, this is performed by a fructose-1.6-bisphosphatase. Further details concerning the regulation of gluconeogenesis/glycolysis can be found in. Note: The existence of this pathway in poplar has been computationally predicted. A preliminary review by a curator, based on various criteria, indicates that the pathway might be relevant in poplar. Nevertheless, the existence of this pathway in poplar has not been experimentally verified. For more information on the pathway please refer to the corresponding PlantCyc pathway linked to this page.
